# Mismatch repair - Brevibacillus sedimenti
KEGG pathway ased03430
Organism: Brevibacillus sedimenti (Prokaryotes > Bacteria > Bacilli > Brevibacillus)
Genes are placed on KEGG's reference pathway by orthology. The organism may not use every step.
Only part of this genome's gene assignments is listed here.
Class: Genetic Information Processing > Replication and repair

Genes
* ligA (IRT44_08090): NAD-dependent DNA ligase LigA [K01972; EC 6.5.1.2]
* IRT44_10325: DNA polymerase III subunit alpha [K02337; EC 2.7.7.7]
* dnaN (IRT44_05245): DNA polymerase III subunit beta [K02338; EC 2.7.7.7]
* holB (IRT44_05565): DNA polymerase III subunit delta' [K02341; EC 2.7.7.7]
* ssb (IRT44_05095): single-strand DNA-binding protein [K03111]
* mutS (IRT44_15950): DNA mismatch repair protein MutS [K03555]
* mutL (IRT44_15945): DNA mismatch repair protein MutL [K03572]
* IRT44_13760: exodeoxyribonuclease VII large subunit [K03601; EC 3.1.11.6]
* xseB (IRT44_13765): exodeoxyribonuclease VII small subunit [K03602; EC 3.1.11.6]
* IRT44_00045: ATP-dependent helicase [K03657; EC 5.6.2.4]
* pcrA (IRT44_08085): DNA helicase PcrA [K03657; EC 5.6.2.4]
* IRT44_10560: UvrD-helicase domain-containing protein [K03657; EC 5.6.2.4]
* IRT44_15860: UvrD-helicase domain-containing protein [K03657; EC 5.6.2.4]
* IRT44_16265: PolC-type DNA polymerase III [K03763; EC 2.7.7.7]
* recJ (IRT44_11790): single-stranded-DNA-specific exonuclease [K07462; EC 3.1.-.-]
